Caprolactam degradation - Streptomyces incarnatus
KEGG pathway sinn00930
Organism: Streptomyces incarnatus (Prokaryotes > Bacteria > Actinomycetota > Streptomyces)
Projected from a reference pathway through KEGG orthologs, so not all of it need apply to this organism.
Class: Metabolism > Xenobiotics biodegradation and metabolism

[Reactions]
- Adipate semialdehyde => Adipate. Adipate semialdehyde + NADP+ + H2O <=> Adipate + NADPH + H+ (R05099, EC 1.2.1.4). Catalysed by NADP-dependent aldehyde dehydrogenase: ABB07_29130.
- 5-Carboxy-2-pentenoyl-CoA => (3S)-3-Hydroxyadipyl-CoA. 5-Carboxy-2-pentenoyl-CoA + H2O <=> (3S)-3-Hydroxyadipyl-CoA (R06942, EC 4.2.1.17). Catalysed by enoyl-CoA hydratase: ABB07_11840; 3-hydroxyacyl-CoA dehydrogenase / enoyl-CoA hydratase / 3-hydroxybutyryl-CoA epimerase: ABB07_05090.
- (3S)-3-Hydroxyadipyl-CoA => 3-Oxoadipyl-CoA. (3S)-3-Hydroxyadipyl-CoA + NAD+ <=> 3-Oxoadipyl-CoA + NADH + H+ (R06941, EC 1.1.1.35). Catalysed by 3-hydroxyacyl-CoA dehydrogenase / enoyl-CoA hydratase / 3-hydroxybutyryl-CoA epimerase: ABB07_05090.

[Compounds on the reference map, across all species]
Cyclohexanone; Cyclohexylamine; Cyclohexanol; 2-Hydroxycyclohexan-1-one; N-(6-Aminohexanoyl)-6-aminohexanoate; epsilon-Caprolactone; 3-Oxoadipyl-CoA; 6-Aminohexanoate; Cyclohexylsulfamate; 6-Hydroxyhexan-6-olide; trans-1,2-Cyclohexanediol; 1,8-Diazacyclotetradecane-2,9-dione; Adipate semialdehyde; 6-Hydroxyhexanoic acid; Adipate; Cyclohexane-1,2-dione; epsilon-Caprolactam; Cyclohexane; N-Cyclohexylformamide; Cyclohexyl isocyanide; cis-1,2-Cyclohexanediol; Adipyl-CoA; 5-Carboxy-2-pentenoyl-CoA; (3S)-3-Hydroxyadipyl-CoA; [N-(6-Aminohexanoyl)]n; 6-Aminohexanoate cyclic oligomer

[Related pathways]
- Benzoate degradation
